Glycolysis in Natronorubrum sulfidifaciens JCM 14089

Class: Carbohydrate degradation. Proteins placed by automatic annotation (unreviewed entries).

Sub-pathway: D-glyceraldehyde 3-phosphate and glycerone phosphate from D-glucose
Step 2 of 4: glucose-6-phosphate isomerase (EC 5.3.1.9). Genes: pgi (C495_10394, L9W497)
  alpha-D-glucose 6-phosphate = beta-D-fructose 6-phosphate [RHEA:11816]

Sub-pathway: D-glyceraldehyde 3-phosphate from glycerone phosphate
Step 1 of 1: triose-phosphate isomerase (EC 5.3.1.1). Genes: tpiA (C495_14867, L9VZH7)
  D-glyceraldehyde 3-phosphate = dihydroxyacetone phosphate [RHEA:18585]

Sub-pathway: pyruvate from D-glyceraldehyde 3-phosphate
Step 1 of 5: glyceraldehyde-3-phosphate dehydrogenase (phosphorylating) (EC 1.2.1.12); glyceraldehyde-3-phosphate dehydrogenase (NAD(P)(+)) (phosphorylating) (EC 1.2.1.59). Genes: gap (C495_05998, L9WBJ6)
  D-glyceraldehyde 3-phosphate + phosphate + NAD(+) = (2R)-3-phospho-glyceroyl phosphate + NADH + H(+) [RHEA:10300]
  D-glyceraldehyde 3-phosphate + phosphate + NADP(+) = (2R)-3-phospho-glyceroyl phosphate + NADPH + H(+) [RHEA:10296]
Step 2 of 5: phosphoglycerate kinase (EC 2.7.2.3). Genes: pgk (C495_13801, L9W1V0)
  (2R)-3-phosphoglycerate + ATP = (2R)-3-phospho-glyceroyl phosphate + ADP [RHEA:14801]
Step 3 of 5: phosphoglycerate mutase (2,3-diphosphoglycerate-dependent) (EC 5.4.2.11); phosphoglycerate mutase (2,3-diphosphoglycerate-independent) (EC 5.4.2.12). Genes: gpmI (C495_09924, L9W5Z3)
  (2R)-2-phosphoglycerate = (2R)-3-phosphoglycerate [RHEA:15901]
Step 4 of 5: phosphopyruvate hydratase (EC 4.2.1.11). Genes: eno (C495_01940, L9WFZ4)
  (2R)-2-phosphoglycerate = phosphoenolpyruvate + H2O [RHEA:10164]
Step 5 of 5: pyruvate kinase (EC 2.7.1.40). Genes: C495_10634 (L9W4T0)
  pyruvate + ATP = phosphoenolpyruvate + ADP + H(+) [RHEA:18157]
